A KEGG organism pathway
Organism: Bartonella quintana RM-11 (Prokaryotes > Bacteria > Alphaproteobacteria > Bartonella)
The steps and any description are KEGG's general ones. This genome's genes are matched to them by orthology.

[Genes]
* RM11_0838: D-alanine--D-alanine ligase [K01921; EC 6.3.2.4]
* RM11_0946: alanine racemase [K01775; EC 5.1.1.1]
* RM11_0845: UDP-N-acetylmuramoylalanyl-D-glutamyl-2,6-diaminopimelate-D-alanyl-D-alanine ligase [K01929; EC 6.3.2.10]
* RM11_0844: phospho-N-acetylmuramoyl-pentapeptide-transferase [K01000; EC 2.7.8.13]
* RM11_0841: undecaprenyldiphospho-muramoylpentapeptide beta-N-acetylglucosaminyltransferase [K02563; EC 2.4.1.227]

This pathway is Vancomycin resistance - Bartonella quintana RM-11.
KEGG pathway bqr01502
Class: Human Diseases > Drug resistance: antimicrobial
